EMBL GEMs Stenotrophomonas acidaminiphila ZAC14D2 NAIMI4 2: Nucleotide Salvage Pathway
Organism: Stenotrophomonas acidaminiphila ZAC14D2 NAIMI4 2
86 reactions and 52 genes.
The model file names no subsystems; reactions are grouped by the subsystem or pathway that their identifiers have in BiGG, VMH, KEGG or MetaCyc, so a group may be only a fragment of its pathway.

reaction | equation | compartment | EC | gene rule | PMID
Adenylate kinase | AMP + ATP ⇌ 2 ADP | cytosol | 2.7.4.3 | WP_054667432.1 | -
Adentylate kinase (GTP) | AMP + GTP ⇌ ADP + GDP | cytosol | 2.7.4.4 | WP_054667432.1 | -
Adenylate cyclase | ATP → CAMP + Diphosphate | cytosol | 4.6.1.1 | - | -
3',5'-cyclic-nucleotide phosphodiesterase | CAMP + H2O → AMP + H+ | cytosol | 3.1.4.53 | WP_054668016.1 or WP_082393790.1 or WP_082394102.1 | -
Ap4A synthetase | 2 ATP + H+ → P1,P4-Bis(5'-adenosyl) tetraphosphate + Diphosphate | cytosol | 2.7.7 | WP_054665975.1 | -
Ap4A hydrolase | P1,P4-Bis(5'-adenosyl) tetraphosphate + H2O → 2 ADP + 2 H+ | cytosol | 3.6.1.41 | WP_054667549.1 | -
ATP amine hydrolysis (spontaneous) | ATP + H+ + H2O → ITP + Ammonium | cytosol | 3.5.4.18 | none (spontaneous) | -
Adentylate kinase (ITP) | AMP + ITP ⇌ ADP + IDP | cytosol | - | WP_054667432.1 | -
Nucleoside-triphosphatase (ITP) | H2O + ITP → H+ + IDP + Phosphate | cytosol | 3.6.1.5 | WP_054663083.1 | -
Nucleoside triphosphate pyrophosphorylase (itp) | H2O + ITP → H+ + IMP + Diphosphate | cytosol | 3.6.1.8 | WP_054667388.1 | -
5'-nucleotidase (IMP) | H2O + IMP → Inosine + Phosphate | cytosol | 3.1.3.5 | WP_054664760.1 | -
Inosine hydrolase | H2O + Inosine → Hypoxanthine + D-Ribose | cytosol | 3.2.2.8 | WP_054667370.1 | -
Hypoxanthine phosphoribosyltransferase (Hypoxanthine) | Hypoxanthine + 5-Phospho-alpha-D-ribose 1-diphosphate → IMP + Diphosphate | cytosol | 2.4.2.8 | F0P95_RS09515 [WP_054664375_1] | -
Purine-nucleoside phosphorylase (Deoxyinosine) | Deoxyinosine + Phosphate ⇌ 2-Deoxy-D-ribose 1-phosphate + Hypoxanthine | cytosol | 2.4.2.4 | - | -
Deoxyuridine phosphorylase | Deoxyuridine + Phosphate ⇌ 2-Deoxy-D-ribose 1-phosphate + Uracil | cytosol | 2.4.2.4 | WP_082394168.1 | -
Purine-nucleoside phosphorylase (Deoxyadenosine) | Deoxyadenosine + Phosphate ⇌ 2-Deoxy-D-ribose 1-phosphate + Adenine | cytosol | 2.4.2.1 | - | -
Thymidine phosphorylase | Phosphate + Thymidine ⇌ 2-Deoxy-D-ribose 1-phosphate + Thymine | cytosol | 2.4.2.4 | WP_082394168.1 | -
Adenine deaminase | Adenine + H+ + H2O → Hypoxanthine + Ammonium | cytosol | 3.5.4.2 | WP_054663112.1 | -
Adenine phosphoribosyltransferase | Adenine + 5-Phospho-alpha-D-ribose 1-diphosphate → AMP + Diphosphate | cytosol | 2.4.2.8 | WP_054665297.1 | -
Uracil phosphoribosyltransferase | 5-Phospho-alpha-D-ribose 1-diphosphate + Uracil → Diphosphate + UMP | cytosol | 2.4.2.9 | WP_054665243.1 | -
5'-nucleotidase (UMP) | H2O + UMP → Phosphate + Uridine | cytosol | 3.1.3.5 | WP_054661464.1 or WP_054664760.1 or WP_054667948.1 | -
UMP kinase | ATP + UMP ⇌ ADP + UDP | cytosol | 2.7.4.4 | cmk [WP_054666292_1] or WP_054666822.1 | -
Cytosine deaminase | Cytosine + H+ + H2O → Ammonium + Uracil | cytosol | 3.5.4.1 | F0P95_RS06645 [WP_054662863_1] or WP_054666380.1 or WP_054666543.1 | -
Cytidylate kinase (CMP) | ATP + CMP ⇌ ADP + CDP | cytosol | 2.7.4.25 | cmk [WP_054666292_1] or WP_054666822.1 | -
Nucleoside-diphosphate kinase (ATP:CDP) | ATP + CDP ⇌ ADP + CTP | cytosol | 2.7.4.6 | WP_054666262.1 | -
Nucleoside-triphosphatase (CTP) | CTP + H2O → CDP + H+ + Phosphate | cytosol | 3.6.1.5 | WP_054663083.1 | -
Ribonucleoside-diphosphate reductase (CDP) | CDP + Reduced thioredoxin → DCDP + H2O + Oxidized thioredoxin | cytosol | 1.17.4.1 | trxA [WP_054661500_1] or F0P95_RS01755 [WP_054667936_1] | -
Cytidylate kinase (dCMP) | ATP + DCMP ⇌ ADP + DCDP | cytosol | 2.7.4.25 | cmk [WP_054666292_1] or WP_054666822.1 | -
Nucleoside-diphosphate kinase (ATP:dCDP) | ATP + DCDP ⇌ ADP + DCTP | cytosol | 2.7.4.6 | WP_054666262.1 | -
DCTP deaminase | DCTP + H+ + H2O → DUTP + Ammonium | cytosol | 3.5.4.13 | dcd [WP_054666666_1] | -
DUTP diphosphatase | DUTP + H2O → DUMP + H+ + Diphosphate | cytosol | 3.6.1.23 | WP_054662569.1 | -
5'-nucleotidase (dUMP) | DUMP + H2O → Deoxyuridine + Phosphate | cytosol | 3.1.3.89 | WP_054661464.1 or WP_054664760.1 or WP_054667948.1 | -
Deoxyuridine kinase (ATP:Deoxyuridine) | ATP + Deoxyuridine → ADP + DUMP + H+ | cytosol | 2.7.1.21 | F0P95_RS03310 [WP_054668461_1] | -
Thymidylate synthase | DUMP + 5,10-Methylenetetrahydrofolate → 7,8-Dihydrofolate + DTMP | cytosol | 2.1.1.45 | WP_054663414.1 or WP_054667554.1 | -
DTMP kinase | ATP + DTMP ⇌ ADP + DTDP | cytosol | 2.7.4.9 | WP_082393786.1 | -
Nucleoside-diphosphate kinase (ATP:dTDP) | ATP + DTDP ⇌ ADP + DTTP | cytosol | 2.7.4.6 | WP_054666262.1 | -
Nucleoside triphosphate pyrophosphorylase (dttp) | DTTP + H2O → DTMP + H+ + Diphosphate | cytosol | 3.6.1.19 | WP_082394320.1 | -
5'-nucleotidase (dTMP) | DTMP + H2O → Phosphate + Thymidine | cytosol | 3.1.3.89 | WP_054661464.1 or WP_054664760.1 or WP_054667948.1 | -
Thymidine kinase (ATP:thymidine) | ATP + Thymidine → ADP + DTMP + H+ | cytosol | 2.7.1.21 | F0P95_RS03310 [WP_054668461_1] | -
Uridylate kinase (dUMP) | ATP + DUMP ⇌ ADP + DUDP | cytosol | 2.7.4.9 | WP_054666822.1 or WP_082393786.1 | -
Nucleoside-diphosphate kinase (ATP:dUDP) | ATP + DUDP ⇌ ADP + DUTP | cytosol | 2.7.4.6 | WP_054666262.1 | -
Nucleoside triphosphate pyrophosphorylase (dctp) | DCTP + H2O → DCMP + H+ + Diphosphate | cytosol | 3.6.1.65 | WP_054667591.1 or WP_082394320.1 | -
5'-nucleotidase (dCMP) | DCMP + H2O → Deoxycytidine + Phosphate | cytosol | 3.1.3.89 | WP_054664760.1 | -
Nucleoside triphosphate pyrophosphorylase (ctp) | CTP + H2O → CMP + H+ + Diphosphate | cytosol | 3.6.1.8 | WP_054667591.1 or WP_082394320.1 | -
Ribonucleoside triphosphate reductase  CTP | CTP + Reduced thioredoxin → DCTP + H2O + Oxidized thioredoxin | cytosol | 1.17.4.2 | WP_054665456.1 | -
Diguanylate cyclase | 2 GTP → 2 Diphosphate + Cyclic diguanosine monophosphate | cytosol | - | WP_054662941.1 or WP_054663048.1 or WP_054664224.1 or WP_054664300.1 or WP_054664538.1 or WP_054664962.1 or WP_054665720.1 or WP_054666820.1 or F0P95_RS17195 [WP_054667567_1] or WP_054667597.1 or WP_054668281.1 or WP_082393841.1 or WP_082394296.1 or WP_082394305.1 | -
GTP amine hydrolysis (spontaneous) | GTP + H+ + H2O → Ammonium + XTP | cytosol | - | none (spontaneous) | -
Nucleoside triphosphate pyrophosphorylase (xtp) | H2O + XTP → H+ + Diphosphate + Xanthosine 5'-phosphate | cytosol | 3.6.1.66 | WP_054667388.1 | -
5'-nucleotidase (XMP) | H2O + Xanthosine 5'-phosphate → Phosphate + Xanthosine | cytosol | 3.1.3.5 | WP_054664760.1 | -
Xanthosine hydrolase | H2O + Xanthosine → D-Ribose + Xanthine | cytosol | 3.2.2.1 | WP_054667370.1 | -
Xanthine phosphoribosyltransferase | 5-Phospho-alpha-D-ribose 1-diphosphate + Xanthine → Diphosphate + Xanthosine 5'-phosphate | cytosol | 2.4.2.8 | - | -
Guanylate cyclase | GTP → 3',5'-Cyclic GMP + Diphosphate | cytosol | 4.6.1.2 | - | -
3',5'-cyclic-nucleotide phosphodiesterase | 3',5'-Cyclic GMP + H2O → GMP + H+ | cytosol | 3.1.4.35 | WP_054668016.1 or WP_082393790.1 | -
Guanylate kinase (GMP:ATP) | ATP + GMP ⇌ ADP + GDP | cytosol | 2.7.4.8 | WP_054667380.1 | -
5'-nucleotidase (GMP) | GMP + H2O → Guanosine + Phosphate | cytosol | 3.1.3.5 | WP_054664760.1 | -
Purine-nucleoside phosphorylase (Guanosine) | Guanosine + Phosphate ⇌ Guanine + Alpha-D-Ribose 1-phosphate | cytosol | 2.4.2.15 | - | -
Guanine phosphoribosyltransferase | Guanine + 5-Phospho-alpha-D-ribose 1-diphosphate → GMP + Diphosphate | cytosol | 2.4.2.8 | F0P95_RS09515 [WP_054664375_1] or WP_054665297.1 | -
Linear diguanylate phosphodiesterase | H2O + 5-Phosphoguanylyl(3->5)guanosine → 2 GMP + H+ | cytosol | - | - | -
Nucleoside-diphosphate kinase (ATP:GDP) | ATP + GDP ⇌ ADP + GTP | cytosol | 2.7.4.6 | WP_054666262.1 | -
Nucleoside-diphosphate kinase (ATP:UDP) | ATP + UDP ⇌ ADP + UTP | cytosol | 2.7.4.6 | WP_054666262.1 | -
Nucleoside triphosphate pyrophosphorylase (utp) | H2O + UTP → H+ + Diphosphate + UMP | cytosol | 3.6.1.8 | WP_082394320.1 | -
Ribonucleoside triphosphate reductase  UTP | Reduced thioredoxin + UTP → DUTP + H2O + Oxidized thioredoxin | cytosol | 1.17.4.2 | WP_054665456.1 | -
Nicotinate-nucleotide adenylyltransferase | ATP + H+ + Nicotinate D-ribonucleotide ⇌ Deamino-NAD+ + Diphosphate | cytosol | 2.7.7.18 | WP_054666713.1 | -
5'-nucleotidase (CMP) | CMP + H2O → Cytidine + Phosphate | cytosol | 3.1.3.91 | WP_054664760.1 | -
5'-nucleotidase (AMP) | AMP + H2O → Adenosine + Phosphate | cytosol | 3.1.3.5 | WP_054664760.1 | -
Adenosine kinase | Adenosine + ATP → ADP + AMP + H+ | cytosol | 2.7.1.74 | WP_054662883.1 or WP_054667432.1 | -
Nucleoside-triphosphatase (GTP) | GTP + H2O → GDP + H+ + Phosphate | cytosol | 3.6.5.6 | WP_054663083.1 | -
Nucleoside triphosphate pyrophosphorylase (gtp) | GTP + H2O → GMP + H+ + Diphosphate | cytosol | 3.6.1.8 | WP_082394320.1 | -
Nucleoside triphosphate pyrophosphorylase (atp) | ATP + H2O → AMP + H+ + Diphosphate | cytosol | 3.6.1.8 | WP_082394320.1 | -
Ribonucleoside-diphosphate reductase (ADP) | ADP + Reduced thioredoxin → DADP + H2O + Oxidized thioredoxin | cytosol | 1.17.4.1 | trxA [WP_054661500_1] or F0P95_RS01755 [WP_054667936_1] | -
Deoxyadenylate kinase | ATP + DAMP ⇌ ADP + DADP | cytosol | 2.7.4.3 | WP_054662987.1 or WP_054667432.1 | -
Nucleoside-diphosphate kinase (ATP:dADP) | ATP + DADP ⇌ ADP + DATP | cytosol | 2.7.4.6 | WP_054666262.1 | -
DATP amine hydrolysis (spontaneous) | DATP + H+ + H2O → DITP + Ammonium | cytosol | - | none (spontaneous) | -
Nucleoside triphosphate pyrophosphorylase (ditp) | DITP + H2O → DIMP + H+ + Diphosphate | cytosol | 3.6.1.66 | WP_054667388.1 | -
5'-nucleotidase (dIMP) | DIMP + H2O → Deoxyinosine + Phosphate | cytosol | - | WP_054664760.1 | -
Nucleoside triphosphate pyrophosphorylase (datp) | DATP + H2O → DAMP + H+ + Diphosphate | cytosol | 3.6.1.19 | WP_082394320.1 | -
5'-nucleotidase (dAMP) | DAMP + H2O → Deoxyadenosine + Phosphate | cytosol | 3.1.3.89 | WP_054664760.1 | -
Ribonucleoside-diphosphate reductase (GDP) | GDP + Reduced thioredoxin → DGDP + H2O + Oxidized thioredoxin | cytosol | 1.17.4.1 | trxA [WP_054661500_1] or F0P95_RS01755 [WP_054667936_1] | -
Deoxyguanylate kinase (dGMP:ATP) | ATP + DGMP ⇌ ADP + DGDP | cytosol | 2.7.4.8 | WP_054667380.1 | -
Nucleoside-diphosphate kinase (ATP:dGDP) | ATP + DGDP ⇌ ADP + DGTP | cytosol | 2.7.4.6 | WP_054666262.1 | -
Nucleoside triphosphate pyrophosphorylase (dgtp) | DGTP + H2O → DGMP + H+ + Diphosphate | cytosol | 3.6.1.19 | WP_082394320.1 | -
5'-nucleotidase (dGMP) | DGMP + H2O → Deoxyguanosine + Phosphate | cytosol | 3.1.3.89 | WP_054664760.1 | -
Ribonucleoside-diphosphate reductase (UDP) | Reduced thioredoxin + UDP → DUDP + H2O + Oxidized thioredoxin | cytosol | 1.17.4.1 | trxA [WP_054661500_1] or F0P95_RS01755 [WP_054667936_1] | -
Ribonucleoside triphosphate reductase  ATP | ATP + Reduced thioredoxin → DATP + H2O + Oxidized thioredoxin | cytosol | 1.17.4.2 | WP_054665456.1 | -
Ribonucleoside triphosphate reductase  GTP | GTP + Reduced thioredoxin → DGTP + H2O + Oxidized thioredoxin | cytosol | 1.17.4.2 | WP_054665456.1 | -
Ribonucleoside-triphosphate reductase (GTP) (flavodoxin) | GTP + Flavodoxin (reduced) - obsolete → DGTP + H2O + Flavodoxin (oxidized) - obsolete | cytosol | - | - | -